Mismatch repair - Rhizorhabdus dicambivorans
KEGG pathway rdi03430
Organism: Rhizorhabdus dicambivorans (Prokaryotes > Bacteria > Alphaproteobacteria > Rhizorhabdus)
Derived from the reference map by orthology, which does not show that the pathway is active here.
Class: Genetic Information Processing > Replication and repair

[Genes]
* CMV14_01465: DNA mismatch repair protein MutS [K03555]
* CMV14_13330: DNA mismatch repair endonuclease MutL [K03572]
* CMV14_08980: DNA helicase II [K03657; EC 5.6.2.4]
* CMV14_13055: ATP-dependent helicase [K03657; EC 5.6.2.4]
* CMV14_17865: ATP-dependent helicase [K03657; EC 5.6.2.4]
* CMV14_02695: exodeoxyribonuclease VII large subunit [K03601; EC 3.1.11.6]
* CMV14_11120: exodeoxyribonuclease VII small subunit [K03602; EC 3.1.11.6]
* recJ (CMV14_15500): single-stranded-DNA-specific exonuclease RecJ [K07462; EC 3.1.-.-]
* recJ (CMV14_18030): single-stranded-DNA-specific exonuclease RecJ [K07462; EC 3.1.-.-]
* CMV14_00095: single-stranded DNA-binding protein [K03111]
* CMV14_23940: single-stranded DNA-binding protein [K03111]
* CMV14_24050: single-stranded DNA-binding protein [K03111]
* CMV14_25065: single-stranded DNA-binding protein [K03111]
* CMV14_25635: single-stranded DNA-binding protein [K03111]
* CMV14_26050: single-stranded DNA-binding protein [K03111]
* CMV14_21995: DNA polymerase III subunit alpha [K02337; EC 2.7.7.7]
* CMV14_02035: DNA polymerase III subunit beta [K02338; EC 2.7.7.7]
* CMV14_11275: DNA polymerase III subunit gamma/tau [K02343; EC 2.7.7.7]
* CMV14_01835: DNA polymerase III subunit delta [K02340; EC 2.7.7.7]
* CMV14_13355: DNA polymerase III subunit delta' [K02341; EC 2.7.7.7]
* dnaQ (CMV14_01720): DNA polymerase III subunit epsilon [K02342; EC 2.7.7.7]
* CMV14_17860: 3'-5' exonuclease [K02342; EC 2.7.7.7]
* CMV14_15590: NAD-dependent DNA ligase LigA [K01972; EC 6.5.1.2]
